Regulon: LOC103836906 targets
Species: Brassica rapa
Database: PlantRegMap

Genes with the motif in their promoter (320):
LOC103829969, LOC103851430, LOC103874145, LOC103864743, LOC103842505, LOC103873542, LOC103868565, LOC103843928, LOC103848226, LOC103870069, LOC103871630, LOC103847769, LOC103867005, LOC103851692, LOC103839590, LOC103844497, LOC103868973, LOC103854387, LOC103855143, LOC103866022, LOC103840639, LOC103828621, LOC103845639, LOC103838585, LOC103843444,
LOC103852685, LOC103866887, LOC103828187, LOC103829106, LOC103841786, LOC103867012, LOC103837415, LOC103862566, MIR5720, LOC103837512, LOC103856100, LOC103846639, LOC103851560, LOC103857803, LOC103837499, LOC103846318, LOC103846275, LOC103851398, LOC103866812, LOC103847290, LOC103869820, LOC103861554, LOC103828574, LOC103864051, LOC103839861,
LOC103845289, LOC103850092, LOC103830454, LOC103843714, LOC103844645, LOC103867620, LOC103854069, LOC103838127, LOC103856213, LOC103871393, LOC103855580, LOC103853850, LOC103874357, LOC103854892, LOC103835215, LOC103837982, LOC103863185, LOC103828870, LOC103853526, LOC103850431, LOC103872999, LOC103832155, LOC103855740, LOC103857181, LOC103844585,
LOC103829221, LOC103830168, LOC103869395, LOC103844145, LOC103874393, LOC103851750, LOC103832969, LOC103840078, LOC103864814, LOC103844287, LOC103855837, LOC103856158, LOC103862528, LOC103837101, LOC103856489, LOC103846727, LOC103870336, LOC103855433, LOC103856807, LOC103867228, LOC103872155, LOC103840481, LOC103834979, LOC103829484, LOC103848151,
LOC103851088, LOC103845010, LOC103868239, LOC103847257, LOC103829205, LOC103865774, LOC103866057, LOC103859695, LOC103849305, LOC103851134, LOC103871300, LOC103841025, LOC103841971, LOC103829541, LOC103840208, LOC103842857, LOC103830477, LOC103827834, LOC103831458, LOC103868297, LOC103846182, LOC103872910, LOC103833736, LOC103827944, LOC103845958,
LOC103839533, LOC103840487, LOC103840293, LOC103848220, LOC103861482, LOC103853372, LOC103828237, LOC103860644, LOC103854679, LOC103834430, LOC103846271, LOC103871765, LOC103844308, LOC103828616, LOC103853223, LOC103832063, LOC103855210, LOC103864211, LOC103844548, LOC103844814, LOC103828197, LOC103830558, LOC103831483, LOC103846925, LOC103847646,
LOC103838130, LOC103833370, LOC103875430, LOC103845796, LOC103854443, LOC103867857, LOC103862193, LOC103834488, LOC103868300, LOC103830608, LOC103845562, LOC103840656, LOC103846393, LOC103835341, LOC103855855, LOC103869948, LOC103851232, LOC103832101, LOC103872619, LOC103830607, LOC103846410, LOC103829973, LOC103844431, LOC103831501, LOC103852709,
LOC103859316, LOC103847255, LOC103829879, LOC103866438, LOC103844047, LOC103839885, TRNAM-CAU, LOC103838427, LOC103866663, LOC103854282, LOC103833329, LOC103837941, LOC103865402, LOC103858877, LOC103838601, LOC103854906, LOC103834631, LOC103852490, LOC103844743, LOC103863988, LOC103850465, LOC103871280, LOC103861526, LOC103865921, LOC103860047,
LOC103871858, LOC103866241, LOC103850649, LOC103867411, LOC103844042, LOC103836723, LOC103863605, LOC103857198, LOC103863845, LOC103840041, LOC103870363, LOC103862677, LOC103857182, LOC103841192, LOC103858747, LOC103836773, LOC103862297, LOC103829302, LOC103834401, LOC103859292, LOC103854691, LOC103854848, LOC103864404, LOC103848790, LOC103829943,
LOC103827557, LOC103834334, LOC103829897, LOC103867491, LOC103863167, LOC103853911, LOC103865847, LOC103862109, LOC103848829, LOC103868965, LOC103846865, LOC103831853, TRNAE-CUC, LOC103872108, LOC103856177, LOC103845552, LOC103843842, LOC103834399, LOC103859742, LOC103844458, LOC103845585, LOC103852171, LOC103854850, LOC103854867, LOC103844285,
LOC103859489, LOC103865146, LOC103848553, LOC103864208, LOC103845482, LOC103855218, LOC103841492, LOC103869580, LOC103833655, LOC103828605, LOC103831535, LOC103855288, LOC103847135, LOC103847915, LOC103842256, LOC103869219, LOC103860392, LOC103856772, LOC103864722, LOC103868596, LOC103848182, LOC103861044, LOC103833625, LOC103862841, LOC103839000,
TRNAC-GCA, LOC103831071, LOC103854715, LOC103830545, LOC103839661, LOC103865313, LOC103859184, LOC103861500, LOC103838168, LOC103838200, LOC103870469, LOC103829924, LOC103846367, LOC103833014, LOC103842159, LOC103834766, LOC103867099, LOC103868974, LOC103837962, LOC103855081, LOC103873439, LOC103865193, LOC103870647, LOC103853964, LOC103846053,
LOC103839133, LOC103873856, LOC103842242, LOC103870646, LOC103845559, LOC103848376, LOC103846965, LOC103830091, LOC103866828, LOC103858487, LOC103872898, LOC103840191, LOC103866649, LOC103849313, LOC103841447, LOC103862190, LOC103854272, LOC103854983, LOC103832040, LOC103870564
